A KEGG organism pathway
Organism: Kingella oralis (Prokaryotes > Bacteria > Betaproteobacteria > Kingella)
Genes are placed on KEGG's reference pathway by orthology. The organism may not use every step.
Only part of this genome's gene assignments is listed here.

Interactions and regulation (reference wiring, genes placed by orthology)
- Key: -> activation, -| inhibition, => induced expression, =| repressed expression, --- binding, -+- dissociation, ..> indirect effect, -/- lost interaction, ... state change.
- D-Mannose is linked to H3L93_12515 [manXa] (relation type not given)
- H3L93_12515 [manXa] is linked to D-Mannose 6-phosphate (relation type not given)
- Nitrogen is linked to ptsN (relation type not given)

Genes
- H3L93_12515: PTS mannose transporter subunit IIA [K02793; EC 2.7.1.191]
- ptsN (H3L93_05820): nitrogen PTS system EIIA component [K02806; EC 2.7.1.-]
- ptsP (H3L93_12525): phosphoenolpyruvate-protein phosphotransferase (PTS system enzyme I) [K08483; EC 2.7.3.9]

Name of this pathway: Phosphotransferase system (PTS) - Kingella oralis
KEGG pathway koa02060
Class: Environmental Information Processing > Membrane transport
